Hypericibacter-adhaerens (paromita98/RECONSTRUCTION-OF-GENOME-SCALE-METABOLIC-MODEL): pyruvate fermentation to (S)-acetoin
Organism: Hypericibacter adhaerens
8 reactions and 6 genes.

1. Acetoin:NAD+ oxidoreductase (rxn01685_c0), EC 1.1.1.304
   NAD + ACTN <-> H+ + NADH + DTYL  (cytosol)
   KEGG R02343; MetaNetX MNXR107452

2. pyruvate:pyruvate acetaldehydetransferase (decarboxylating) (rxn00003_c0), EC 2.2.1.6, 4.1.3.18
   H+ + 2 Pyruvate -> CO2 + ALCTT  (cytosol)
   Genes: NZ_CP042582_1_1011603_1009966 or NZ_CP042582_1_1336927_1335323 or NZ_CP042582_1_1374191_1375942 or NZ_CP042582_1_2147610_2146015 or NZ_CP042582_1_2844001_2845590
   KEGG R00006; MetaNetX MNXR106335

3. 2-Acetolactate pyruvate-lyase (carboxylating) (rxn02185_c0), EC 2.2.1.6, 4.1.3.18
   ALCTT + TPP <-> Pyruvate + 2-Hydroxyethyl-ThPP  (cytosol)
   Genes: NZ_CP042582_1_1011603_1009966 or NZ_CP042582_1_1336927_1335323 or NZ_CP042582_1_1374191_1375942 or NZ_CP042582_1_2147610_2146015 or NZ_CP042582_1_2844001_2845590
   KEGG R03050; MetaNetX MNXR107912

4. pyruvate:thiamin diphosphate acetaldehydetransferase (decarboxylating) (rxn00011_c0), EC 2.2.1.6, 4.1.3.18
   H+ + Pyruvate + TPP -> CO2 + 2-Hydroxyethyl-ThPP  (cytosol)
   Genes: (NZ_CP042582_1_1011603_1009966 or NZ_CP042582_1_1336927_1335323 or NZ_CP042582_1_1374191_1375942 or NZ_CP042582_1_2147610_2146015 or NZ_CP042582_1_2844001_2845590) and NZ_CP042582_1_2492774_2493724
   KEGG R00014; MetaNetX MNXR102428

5. (S)-2-Aceto-2-hydroxybutanoate pyruvate-lyase (carboxylating) (rxn03194_c0), EC 2.2.1.6, 4.1.3.18
   2-Hydroxyethyl-ThPP + 2-Oxobutyrate <-> TPP + 2-Aceto-2-hydroxybutanoate  (cytosol)
   Genes: NZ_CP042582_1_1011603_1009966 or NZ_CP042582_1_1336927_1335323 or NZ_CP042582_1_1374191_1375942 or NZ_CP042582_1_2147610_2146015 or NZ_CP042582_1_2844001_2845590

6. (S)-2-Acetolactate pyruvate-lyase (carboxylating) (rxn15491_c0), EC 2.2.1.6, 4.1.3.18
   TPP + (2S)-2-hydroxy-2-methyl-3-oxobutanoate <-> Pyruvate + 2-Hydroxyethyl-ThPP  (cytosol)
   Genes: NZ_CP042582_1_1011603_1009966 or NZ_CP042582_1_1336927_1335323 or NZ_CP042582_1_1374191_1375942 or NZ_CP042582_1_2147610_2146015 or NZ_CP042582_1_2844001_2845590

7. pyruvate:2-oxobutanoate acetaldehydetransferase (decarboxylating) (rxn08043_c0), EC 2.2.1.6, 4.1.3.18
   H+ + Pyruvate + 2-Oxobutyrate -> CO2 + 2-Aceto-2-hydroxybutanoate  (cytosol)
   Genes: NZ_CP042582_1_1011603_1009966 or NZ_CP042582_1_1336927_1335323 or NZ_CP042582_1_1374191_1375942 or NZ_CP042582_1_2147610_2146015 or NZ_CP042582_1_2844001_2845590

8. pyruvate:pyruvate acetaldehydetransferase (decarboxylating) (rxn15021_c0), EC 2.2.1.6, 4.1.3.18
   H+ + 2 Pyruvate -> CO2 + (2S)-2-hydroxy-2-methyl-3-oxobutanoate  (cytosol)
   Genes: NZ_CP042582_1_1011603_1009966 or NZ_CP042582_1_1336927_1335323 or NZ_CP042582_1_1374191_1375942 or NZ_CP042582_1_2147610_2146015 or NZ_CP042582_1_2844001_2845590

Genes: NZ_CP042582_1_1011603_1009966, NZ_CP042582_1_1336927_1335323, NZ_CP042582_1_1374191_1375942, NZ_CP042582_1_2147610_2146015, NZ_CP042582_1_2844001_2845590, NZ_CP042582_1_2492774_2493724